Organism: Calocera viscosa TUFC12733. Proteins placed by automatic annotation (unreviewed entries).

Sub-pathway: protoheme from protoporphyrin-IX
Step 1 of 1: protoporphyrin ferrochelatase (EC 4.98.1.1). Genes: CALVIDRAFT_568820 (A0A167GP39)
  heme b + 2 H(+) = protoporphyrin IX + Fe(2+) [RHEA:22584]

Pathway: protoheme biosynthesis (porphyrin-containing compound metabolism) in Calocera viscosa TUFC12733.
